A KEGG organism pathway
Organism: Terricaulis silvestris (Prokaryotes > Bacteria > Alphaproteobacteria > Terricaulis)
Derived from the reference map by orthology, which does not show that the pathway is active here.

Interactions and regulation (reference wiring, genes placed by orthology):
crp induces expression of zur.

Genes:
hfq (DSM104635_01986): Host factor-I protein [K03666]
trpE (DSM104635_02034): Anthranilate synthase component 1 [K01657; EC 4.1.3.27]
pabA (DSM104635_02036): Para-aminobenzoate synthase glutamine amidotransferase component II [K01658; EC 4.1.3.27]
aroH (DSM104635_01900): Phospho-2-dehydro-3-deoxyheptonate aldolase [K01626; EC 2.5.1.54]
phzF (DSM104635_02644): Trans-2,3-dihydro-3-hydroxyanthranilate isomerase [K06998; EC 5.3.3.17]
kdpE (DSM104635_00987): KDP operon transcriptional regulatory protein KdpE [K07667]
ygjI (DSM104635_01722): Inner membrane transporter YgjI [K20265]
DSM104635_01786: Type IV secretion system protein VirB11 [K20527; EC 7.4.2.8]
DSM104635_01787: conjugal transfer protein TrbC [K20528]
DSM104635_01788: Type IV secretory pathway, VirB3-like protein [K20529]
virB4_1 (DSM104635_01789): Type IV secretion system protein virB4 [K20530; EC 7.4.2.8]
DSM104635_01790: conjugal transfer protein TrbJ [K20266]
DSM104635_01791: conjugal transfer protein TrbL [K07344]
DSM104635_01792: conjugal transfer protein TrbF [K20531]
DSM104635_01793: conjugal transfer protein TrbG [K20532]
DSM104635_01794: Type IV secretion system protein virB10 [K20533]
attM (DSM104635_03525): N-acyl homoserine lactonase AttM [K13075; EC 3.1.1.81]
crp (DSM104635_02625): cAMP regulatory protein [K10914]
zur (DSM104635_01089): Zinc uptake regulation protein [K09823]
ribD_1 (DSM104635_02140): Riboflavin biosynthesis protein RibD [K11752; EC 3.5.4.26, 1.1.1.193]
DSM104635_03547: hypothetical protein [K09936]
oprM_1 (DSM104635_00904): Outer membrane protein OprM precursor [K18139]
oprM_2 (DSM104635_03111): Outer membrane protein OprM precursor [K18139]
oppA (DSM104635_02555): Periplasmic oligopeptide-binding protein precursor [K15580]
oppB (DSM104635_02557): Oligopeptide transport system permease protein OppB [K15581]
oppC (DSM104635_02556): Oligopeptide transport system permease protein OppC [K15582]
gsiA (DSM104635_00838): Glutathione import ATP-binding protein GsiA [K10823, K15583]
yidC (DSM104635_01257): Oxa1Ec [K03217]
bprV (DSM104635_00833): Extracellular basic protease precursor [K14645; EC 3.4.21.-]
DSM104635_03189: preprotein translocase subunit SecE [K03073]
secG (DSM104635_02031): Preprotein translocase band 1 subunit [K03075]
DSM104635_01865: preprotein translocase subunit SecY [K03076]
DSM104635_02271: preprotein translocase subunit YajC [K03210]
DSM104635_03278: preprotein translocase subunit SecA [K03070; EC 7.4.2.8]
ftsY (DSM104635_02214): Signal recognition particle receptor FtsY [K03110]
secB (DSM104635_03877): Protein-export protein SecB [K03071]
ffh (DSM104635_02204): p48 [K03106; EC 3.6.5.4]

Name of this pathway: Quorum sensing - Terricaulis silvestris
KEGG pathway tsv02024
Class: Cellular Processes > Cellular community - prokaryotes

Quorum sensing (QS) is a regulatory system that allows bacteria to share information about cell density and adjust gene expression accordingly. All QS bacteria produce and release chemical signal molecules called autoinducers (AIs) that increase in concentration as a function of cell density. The most commonly studied AIs belong to one of the following three categories: acylated homoserine lactones, also referred to as AI-1, used by Gram-negative bacteria; peptide signals, used by Gram-positive bacteria; and AI-2, used by both Gram-negative and Gram-positive bacteria. QS can be divided into at least 4 steps: production of AIs by the bacterial cell; release of AIs, either actively or passively, into the surrounding environment; recognition of AIs by specific receptors; and leading to changes in gene regulation once they exceed a threshold concentration. The processes controlled by QS include virulence, competence, conjugation, antibiotic production, motility, sporulation, and biofilm formation.
